Pathway: Cationic antimicrobial peptide (CAMP) resistance - Candidatus Babela massiliensis
KEGG pathway dpb01503
Organism: Candidatus Babela massiliensis (Prokaryotes > Bacteria > Bacteria incertae sedis > Babela)
Genes are placed on KEGG's reference pathway by orthology. The organism may not use every step.
Only part of this genome's gene assignments is listed here.
Class: Human Diseases > Drug resistance: antimicrobial

## Genes
- degP (BABL1_gene_758): serine protease Do [K04771; EC 3.4.21.107]
